Aromatic amino acid biosynthesis in Salinibacter ruber M8

Genome GCF_000090405.2 (Other_Bacteria); 17 of 23 orthologous groups present.

- AroG2, 3-deoxy-D-arabino-heptulosonate 7-phosphate (DAHP) synthase (COG3200; EC 2.5.1.54): SRM_RS13875 (WP_051010871.1, 452 aa)
  D-erythrose 4-phosphate + phosphoenolpyruvate + H2O = 7-phospho-2-dehydro-3-deoxy-D-arabino-heptonate + phosphate
- AroB, 3-dehydroquinate synthetase (COG0337; EC 4.2.3.4): SRM_RS08885 (WP_279348615.1, 360 aa)
  7-phospho-2-dehydro-3-deoxy-D-arabino-heptonate = 3-dehydroquinate + phosphate
- AroQ, 3-dehydroquinate dehydratase (COG0757; EC 4.2.1.10): SRM_RS03375 (WP_011403270.1, 142 aa)
  3-dehydroquinate = 3-dehydroshikimate + H2O
- AroE, Shikimate 5-dehydrogenase (COG0169; EC 1.1.1.25): SRM_RS12810 (WP_011405001.1, 285 aa)
  shikimate + NADP(+) = 3-dehydroshikimate + NADPH + H(+)
- AroK, Shikimate kinase (COG0703; EC 2.7.1.71): SRM_RS04530 (WP_043553029.1, 179 aa)
  shikimate + ATP = 3-phosphoshikimate + ADP + H(+)
- AroA, 5-enolpyruvylshikimate-3-phosphate synthase (COG0128; EC 2.5.1.19): SRM_RS04585 (WP_011403445.1, 430 aa)
  3-phosphoshikimate + phosphoenolpyruvate = 5-O-(1-carboxyvinyl)-3-phosphoshikimate + phosphate
- AroC, Chorismate synthase (COG0082; EC 4.2.3.5): SRM_RS11730 (WP_011404791.1, 404 aa)
  5-O-(1-carboxyvinyl)-3-phosphoshikimate = chorismate + phosphate
- PheA, Chorismate mutase (COG1605; EC 5.4.99.5): SRM_RS04440 (WP_231847343.1, 127 aa)
  chorismate = prephenate
- PheA2, Prephenate dehydratase (COG0077; EC 4.2.1.51): SRM_RS11170 (WP_013062352.1, 286 aa)
  prephenate + H(+) = 3-phenylpyruvate + CO2 + H2O
- TyrA, Prephenate dehydrogenase (COG0287; EC 1.3.1.12): SRM_RS09365 (WP_013062095.1, 370 aa)
  prephenate + NAD(+) = 3-(4-hydroxyphenyl)pyruvate + CO2 + NADH
- TrpE, Anthranilate/para-aminobenzoate synthases component I (COG0147): SRM_RS09605 (WP_043552379.1, 502 aa), SRM_RS09720 (WP_051010936.1, 615 aa)
- PabA, Anthranilate/para-aminobenzoate synthase component II (glutamine amidotransferase) (COG0512): SRM_RS09620 (WP_011404410.1, 200 aa)
- TrpD, Anthranilate phosphoribosyltransferase glycosyltransferase domain (COG0547; EC 2.4.2.18): SRM_RS09625 (WP_011404411.1, 344 aa)
  N-(5-phospho-beta-D-ribosyl)anthranilate + diphosphate = 5-phospho-alpha-D-ribose 1-diphosphate + anthranilate
- TrpF, Phosphoribosylanthranilate isomerase (COG0135; EC 5.3.1.24): SRM_RS09635 (WP_011404413.1, 221 aa)
  N-(5-phospho-beta-D-ribosyl)anthranilate = 1-(2-carboxyphenylamino)-1-deoxy-D-ribulose 5-phosphate
- TrpC, Indole-3-glycerol phosphate synthase (COG0134; EC 4.1.1.48): SRM_RS09630 (WP_011404412.1, 270 aa)
  1-(2-carboxyphenylamino)-1-deoxy-D-ribulose 5-phosphate + H(+) = (1S,2R)-1-C-(indol-3-yl)glycerol 3-phosphate + CO2 + H2O
- TrpA, Tryptophan synthase alpha chain (COG0159; EC 4.2.1.20): SRM_RS09645 (WP_013062138.1, 279 aa)
  (1S,2R)-1-C-(indol-3-yl)glycerol 3-phosphate + L-serine = D-glyceraldehyde 3-phosphate + L-tryptophan + H2O
- TrpB, Tryptophan synthase beta chain (COG0133; EC 4.2.1.20): SRM_RS09640 (WP_011404414.1, 406 aa)
  (1S,2R)-1-C-(indol-3-yl)glycerol 3-phosphate + L-serine = D-glyceraldehyde 3-phosphate + L-tryptophan + H2O
Not found in this genome: AroGA (COG2876), AroG1 (COG0722), AroD (COG0710), AroK2 (COG1685), AroH (COG4401), TrpB2 (COG1350)
